TRNA-queuosine biosynthesis in Malikia granosa

Class: tRNA modification. Proteins placed by automatic annotation (unreviewed entries).

Member: preQ1 synthase (EC 1.7.1.13). Genes: queF (C6P64_04485, A0A2S9K7V8)
  7-aminomethyl-7-carbaguanine + 2 NADP(+) = 7-cyano-7-carbaguanine + 2 NADPH + 3 H(+) [RHEA:13409]
Member: tRNA-guanosine(34) preQ1 transglycosylase (EC 2.4.2.29). Genes: tgt (C6P64_00570, A0A2S9K9I9)
  7-aminomethyl-7-carbaguanine + guanosine(34) in tRNA = 7-aminomethyl-7-carbaguanosine(34) in tRNA + guanine [RHEA:24104]
Member: S-adenosylmethionine:tRNA ribosyltransferase-isomerase (EC 2.4.99.17). Genes: queA (C6P64_00530, A0A2S9K9J6)
  7-aminomethyl-7-carbaguanosine(34) in tRNA + S-adenosyl-L-methionine = epoxyqueuosine(34) in tRNA + adenine + L-methionine + 2 H(+) [RHEA:32155]
Member: epoxyqueuosine reductase (EC 1.17.99.6). Genes: queG (C6P64_10135, A0A2S9K4H1)
  epoxyqueuosine(34) in tRNA + AH2 = queuosine(34) in tRNA + A + H2O [RHEA:32159]
